Ectoine biosynthesis in Wenzhouxiangella limi

Class: Amine and polyamine biosynthesis. Proteins placed by automatic annotation (unreviewed entries).

Sub-pathway: L-ectoine from L-aspartate 4-semialdehyde
Step 1 of 3: diaminobutyrate--2-oxoglutarate transaminase (EC 2.6.1.76). Genes: ectB (G3I74_08015, A0A845UY82)
  L-2,4-diaminobutanoate + 2-oxoglutarate = L-aspartate 4-semialdehyde + L-glutamate [RHEA:11160]
Step 2 of 3: diaminobutyrate acetyltransferase (EC 2.3.1.178). Genes: ectA (G3I74_08010, A0A845UW36)
  L-2,4-diaminobutanoate + acetyl-CoA = (2S)-4-acetamido-2-aminobutanoate + CoA + H(+) [RHEA:16901]
Step 3 of 3: ectoine synthase (EC 4.2.1.108). Genes: ectC (G3I74_09195, A0A845UVP7)
  (2S)-4-acetamido-2-aminobutanoate = L-ectoine + H2O [RHEA:17281]
